Organism: Marchantia polymorpha
Source: MapMan bin assignment (PLAZA 5.0)

Genes assigned to this bin (1):
- Mapoly0040s0140

MapMan bin: Protein modification > phosphorylation > TKL protein kinase superfamily > receptor-like protein kinase (RLCK-XII)
Identifier: 18.4.1.42
Parent bin: Protein modification > phosphorylation > TKL protein kinase superfamily
